Organism: Beggiatoa alba B18LD. Proteins placed by automatic annotation (unreviewed entries).

Other members. Genes: BegalDRAFT_1525 (I3CFL4)

Pathway: osmoregulated periplasmic glucan (OPG) biosynthesis (glycan metabolism) in Beggiatoa alba B18LD.
